A KEGG organism pathway
Organism: Selenomonas timonae (Prokaryotes > Bacteria > other Bacillota > Selenomonas)
Genes are placed on KEGG's reference pathway by orthology. The organism may not use every step.
Only part of this genome's gene assignments is listed here.

Reactions:
  Deamino-NAD+ => NAD+. ATP + Deamino-NAD+ + L-Glutamine + H2O <=> AMP + Diphosphate + NAD+ + L-Glutamate (R00257, EC 6.3.5.1). Catalysed by NAD+ synthase (glutamine-hydrolysing): nadE (H1B31_00195).
  Nicotinate D-ribonucleotide => Nicotinate D-ribonucleoside. Nicotinate D-ribonucleotide + H2O <=> Nicotinate D-ribonucleoside + Orthophosphate (R03346, EC 3.1.3.5). Catalysed by 5'/3'-nucleotidase: surE (H1B31_08775).
  Nicotinate D-ribonucleoside <=> Nicotinate. Nicotinate D-ribonucleoside + Orthophosphate <=> Nicotinate + alpha-D-Ribose 1-phosphate + H+ (R02295, EC 2.4.2.1). Catalysed by purine-nucleoside phosphorylase: deoD (H1B31_00265).
  Nicotinamide D-ribonucleotide => Nicotinamide-beta-riboside. Nicotinamide D-ribonucleotide + H2O <=> Nicotinamide-beta-riboside + Orthophosphate (R02323, EC 3.1.3.5). Catalysed by 5'/3'-nucleotidase: surE.
  Nicotinamide-beta-riboside <=> Nicotinamide. Nicotinamide-beta-riboside + Orthophosphate <=> Nicotinamide + alpha-D-Ribose 1-phosphate (R02294, EC 2.4.2.1). Catalysed by purine-nucleoside phosphorylase: deoD.

This pathway is Nicotinate and nicotinamide metabolism - Selenomonas timonae.
KEGG pathway stim00760
Class: Metabolism > Metabolism of cofactors and vitamins
